Organism: Acanthaster planci. Proteins placed by automatic annotation (unreviewed entries).

Other members. Genes: LOC110980052 (A0A8B7YFM6), LOC110983403 (A0A8B7Z4R4)

Pathway: phospholipid metabolism (lipid metabolism) in Acanthaster planci.
